Tetrahydrofolylpolyglutamate biosynthesis in Microbotryum saponariae

Class: Cofactor biosynthesis. Proteins placed by automatic annotation (unreviewed entries).

Member: tetrahydrofolate synthase (EC 6.3.2.17). Genes: BZ3500_MVSOF-1268-A1-R1_CHR1-1G00896 (A0A2X0KE45)
  (6S)-5,6,7,8-tetrahydrofolyl-(gamma-L-Glu)(n) + L-glutamate + ATP = (6S)-5,6,7,8-tetrahydrofolyl-(gamma-L-Glu)(n+1) + ADP + phosphate + H(+) [RHEA:10580]
Other members. Genes: BZ3500_MVSOF-1268-A1-R1_CHR12-2G03884 (A0A2X0MR84)
